Organism: Acinetobacter populi. Proteins placed by automatic annotation (unreviewed entries).

Sub-pathway: UDP-alpha-D-glucuronate from UDP-alpha-D-glucose
Step 1 of 1: UDP-glucose 6-dehydrogenase (EC 1.1.1.22). Genes: CAP51_03435 (A0A1Z9Z2N1)
  UDP-alpha-D-glucose + 2 NAD(+) + H2O = UDP-alpha-D-glucuronate + 2 NADH + 3 H(+) [RHEA:23596]

Pathway: UDP-alpha-D-glucuronate biosynthesis (nucleotide-sugar biosynthesis) in Acinetobacter populi.
